One subsystem of EMBL GEMs Roseovarius mucosus SMR3, a genome-scale metabolic model of Roseovarius mucosus SMR3: 20 reactions and 25 genes.
The model file names no subsystems; reactions are grouped by the subsystem or pathway that their identifiers have in BiGG, VMH, KEGG or MetaCyc, so a group may be only a fragment of its pathway.

reaction | equation | compartment | EC | gene rule | PMID
3-deoxy-D-arabino-heptulosonate 7-phosphate synthetase | D-Erythrose 4-phosphate + H2O + Phosphoenolpyruvate => 2-Dehydro-3-deoxy-D-arabino-heptonate 7-phosphate + Phosphate | cytosol | 2.5.1.54 | WP_081506130.1 | -
3-dehydroquinate synthase | 2-Dehydro-3-deoxy-D-arabino-heptonate 7-phosphate => 3-Dehydroquinate + Phosphate | cytosol | 4.2.3.4 | WP_081506244.1 | -
3-dehydroquinate dehydratase, irreversible | 3-Dehydroquinate => 3-Dehydroshikimate + H2O | cytosol | 4.2.1.10 | WP_081506139.1 | -
Shikimate dehydrogenase | 3-Dehydroshikimate + H+ + NADPH <=> NADP+ + Shikimate | cytosol | 1.1.1.282 | WP_081507240.1 | -
Shikimate kinase | ATP + Shikimate => ADP + H+ + Shikimate 5-phosphate | cytosol | 2.7.1.71 | WP_081506245.1 | -
3-phosphoshikimate 1-carboxyvinyltransferase | Phosphoenolpyruvate + Shikimate 5-phosphate <=> 5-O-(1-Carboxyvinyl)-3-phosphoshikimate + Phosphate | cytosol | 2.5.1.19 | WP_081507030.1 | -
Chorismate synthase | 5-O-(1-Carboxyvinyl)-3-phosphoshikimate => Chorismate + Phosphate | cytosol | 4.2.3.5 | WP_081506871.1 | -
Anthranilate synthase | Chorismate + L-Glutamine => Anthranilate + L-Glutamate + H+ + Pyruvate | cytosol | 4.1.3.27 | WP_081507433.1 or (WP_008282069.1 and WP_081508369.1) | -
Anthranilate phosphoribosyltransferase | Anthranilate + 5-Phospho-alpha-D-ribose 1-diphosphate => Diphosphate + N-(5-Phospho-D-ribosyl)anthranilate | cytosol | 2.4.2.18 | WP_081508364.1 | -
Phosphoribosylanthranilate isomerase (irreversible) | N-(5-Phospho-D-ribosyl)anthranilate => 1-(2-Carboxyphenylamino)-1-deoxy-D-ribulose 5-phosphate | cytosol | 5.3.1.24 | WP_081506457.1 | -
Indole-3-glycerol-phosphate synthase | 1-(2-Carboxyphenylamino)-1-deoxy-D-ribulose 5-phosphate + H+ => C'-(3-Indolyl)-glycerol 3-phosphate + CO2 + H2O | cytosol | 4.1.1.48 | WP_081508363.1 | -
Tryptophan synthase (indoleglycerol phosphate) | C'-(3-Indolyl)-glycerol 3-phosphate + L-Serine => Glyceraldehyde 3-phosphate + H2O + L-Tryptophan | cytosol | 4.2.1.20 | WP_008282195.1 and WP_008282375.1 | -
Tryptophan synthase (indoleglycerol phosphate) | C'-(3-Indolyl)-glycerol 3-phosphate => Glyceraldehyde 3-phosphate + Indole | cytosol | 4.2.1.20 | WP_008282195.1 | -
Tryptophan synthase (indole) | Indole + L-Serine => H2O + L-Tryptophan | cytosol | 4.2.1.20 | WP_008282375.1 | -
Phenylalanine transaminase | 2-Oxoglutarate + L-Phenylalanine <=> L-Glutamate + Phenylpyruvate | cytosol | 2.6.1.9 | WP_008279017.1 or WP_081506775.1 or WP_081506889.1 or WP_081507298.1 or WP_081507463.1 or WP_081508296.1 or WP_081508371.1 or WP_081508533.1 | -
Tyrosine transaminase | 2-Oxoglutarate + L-Tyrosine <=> 3-(4-Hydroxyphenyl)pyruvate + L-Glutamate | cytosol | 2.6.1.1, 2.6.1.5, 2.6.1.57 | WP_081506775.1 or WP_081506889.1 or WP_081507463.1 or WP_081508296.1 or WP_081508371.1 or WP_081508533.1 | -
Chorismate mutase | Chorismate => Prephenate | cytosol | 5.4.99.5 | - | -
Prephenate dehydrogenase | NAD+ + Prephenate => 3-(4-Hydroxyphenyl)pyruvate + CO2 + NADH | cytosol | 1.3.1.12 | WP_081506776.1 or WP_081507030.1 | -
Prephenate dehydratase | H+ + Prephenate => CO2 + H2O + Phenylpyruvate | cytosol | 4.2.1.91 | WP_008281583.1 | -
Indole 3 pyruvate decarboxylase | H+ + Indolepyruvate <=> CO2 + Indole 3 acetaldehyde | cytosol | 4.1.1.74 | - | -

Subsystem: Tyrosine, Tryptophan, and Phenylalanine Metabolism